Path2Models BMID000000140938: Amino sugar and nucleotide sugar metabolism
Organism: Paramecium tetraurelia strain d4-2
20 reactions and 26 genes.
The model assigns no subsystems; reactions are grouped by the KEGG pathway of their KEGG reaction, so a group may be only a fragment of its pathway. Arrows are two-way because the pipeline did not curate directions.

- H2O + UDP-D-glucose(2-) + 2 NAD(+) <=> 3 H(+) + 2 NADH(2-) + UDP-alpha-D-glucuronate(3-) in the intracellular. UDP-glucose:NAD+ 6-oxidoreductase (EC 1.1.1.22), encoded by GSPATT00025077001 or GSPATT00036211001.
- UDP-D-glucose(2-) <=> UDP-alpha-D-galactose in the intracellular. UDP-glucose 4-epimerase (EC 5.1.3.2), encoded by GSPATT00000765001.
- H(+) + alpha-D-galactose 1-phosphate(2-) + ADP <=> ATP + D-galactopyranose in the intracellular. ATP:D-galactose 1-phosphotransferase (EC 2.7.1.6), encoded by GSPATT00015163001.
- N-acetyl-D-glucosamine 6-phosphate <=> N-acetyl-alpha-D-glucosamine 1-phosphate(2-) in the intracellular. N-Acetyl-D-glucosamine 1-phosphate 1,6-phosphomutase (EC 5.4.2.3), encoded by GSPATT00023467001.
- H(+) + diphosphate(3-) + UDP-N-acetyl-alpha-D-glucosamine(2-) <=> H(+) + UTP (3-) + N-acetyl-alpha-D-glucosamine 1-phosphate(2-) in the intracellular. UTP:N-acetyl-alpha-D-glucosamine-1-phosphate uridylyltransferase (EC 2.7.7.23), encoded by GSPATT00011461001 or GSPATT00020770001.
- H(+) + CoA + N-acetyl-D-glucosamine 6-phosphate <=> acetyl-CoA(4-) + 2-ammonio-2-deoxy-D-glucopyranose 6-phosphate(1-) in the intracellular. acetyl-CoA:D-glucosamine-6-phosphate N-acetyltransferase (EC 2.3.1.4), encoded by GSPATT00011587001.
- L-glutamine zwitterion + beta-D-fructofuranose 6-phosphate(2-) <=> 2-ammonio-2-deoxy-D-glucopyranose 6-phosphate(1-) + L-glutamate in the intracellular. L-glutamine:D-fructose-6-phosphate isomerase (deaminating) (EC 2.6.1.16), encoded by GSPATT00023959001 or GSPATT00025676001.
- H2O + 2-ammonio-2-deoxy-D-glucopyranose 6-phosphate(1-) <=> NH4(+) + beta-D-fructofuranose 6-phosphate(2-) in the intracellular. D-glucosamine-6-phosphate aminohydrolase (ketol isomerizing) (EC 3.5.99.6), encoded by GSPATT00025676001 or GSPATT00023959001.
- beta-D-fructofuranose 6-phosphate(2-) <=> alpha-D-glucose 6-phosphate(2-) in the intracellular. alpha-D-Glucose 6-phosphate ketol-isomerase (EC 5.3.1.9), encoded by GSPATT00011294001.
- alpha-D-glucose 6-phosphate(2-) <=> alpha-D-glucose 1-phosphate(2-) in the intracellular. alpha-D-Glucose 1-phosphate 1,6-phosphomutase (EC 5.4.2.10, 5.4.2.2, 5.4.2.5, 5.4.2.6, 5.4.2.8), encoded by GSPATT00000627001 or GSPATT00032405001.
- H(+) + alpha-D-glucose 6-phosphate(2-) + ADP <=> ATP + alpha-D-glucose in the intracellular. ATP:alpha-D-glucose 6-phosphotransferase (EC 2.7.1.1, 2.7.1.2), encoded by GSPATT00022149001.
- an oligophosphate + alpha-D-glucose <=> an oligophosphate + alpha-D-glucose 6-phosphate(2-) in the intracellular. Polyphosphate:D-glucose 6-phosphotransferase (EC 2.7.1.63), encoded by GSPATT00022149001.
- H(+) + ADP + beta-D-fructofuranose 6-phosphate(2-) <=> beta-D-fructofuranose + ATP in the intracellular. ATP:D-fructose 6-phosphotransferase (EC 2.7.1.1, 2.7.1.4), encoded by GSPATT00030442001.
- beta-D-fructofuranose 6-phosphate(2-) <=> D-mannopyranose 6-phosphate(2-) in the intracellular. D-mannose-6-phosphate aldose-ketose-isomerase (EC 5.3.1.8), encoded by GSPATT00037709001.
- alpha-D-mannose 1-phosphate(2-) <=> D-mannopyranose 6-phosphate(2-) in the intracellular. D-mannose 6-phosphate 1,6-phosphomutase (EC 5.4.2.8), encoded by GSPATT00014735001.
- H2O + N-acetyl-D-glucosamine 6-phosphate <=> acetate + 2-ammonio-2-deoxy-D-glucopyranose 6-phosphate(1-) in the intracellular. N-Acetyl-D-glucosamine-6-phosphate amidohydrolase (EC 3.5.1.25), encoded by GSPATT00011587001.
- N,N'-diacetylchitobiose + H2O <=> 2 N-acetyl-D-glucosamine in the intracellular. chitobiose N-acetylglucosaminohydrolase (EC 3.2.1.52), encoded by GSPATT00008123001 or GSPATT00008694001 or GSPATT00011804001.
- H(+) + GTP + alpha-D-mannose 1-phosphate(2-) <=> diphosphate(3-) + GDP-alpha-D-mannose in the intracellular. GTP:alpha-D-mannose-1-phosphate guanylyltransferase (EC 2.7.7.13), encoded by GSPATT00000654001 or GSPATT00001206001 or GSPATT00002821001 or GSPATT00032380001.
- H(+) + GDP-alpha-D-mannose + phosphate <=> H(+) + GDP(2-) + alpha-D-mannose 1-phosphate(2-) in the intracellular. GDP:D-mannose-1-phosphate guanylyltransferase (EC 2.7.7.22), encoded by GSPATT00000654001 or GSPATT00001206001 or GSPATT00002821001 or GSPATT00032380001.
- UDP + chitin <=> UDP-N-acetyl-alpha-D-glucosamine(2-) + chitin in the intracellular. UDP-N-acetyl-D-glucosamine:chitin 4-beta-N-acetylglucosaminyl-transferase (EC 2.4.1.16), encoded by GSPATT00027508001 or GSPATT00029281001.